A KEGG organism pathway
Organism: Hippocampus comes (tiger tail seahorse) (Eukaryotes > Animals > Fishes > other Teleostei)
Genes are placed on KEGG's reference pathway by orthology. The organism may not use every step.

## Reactions
* Malonyl-[acp] methyl ester => 3-Ketoglutaryl-[acp] methyl ester. Malonyl-[acp] methyl ester + Malonyl-[acyl-carrier protein] <=> 3-Ketoglutaryl-[acp] methyl ester + CO2 + Acyl-carrier protein (R10115, EC 2.3.1.179). Catalysed by 3-oxoacyl-[acyl-carrier-protein] synthase II: oxsm (109518653).
* Glutaryl-[acp] methyl ester => 3-Ketopimeloyl-[acp] methyl ester. Glutaryl-[acp] methyl ester + Malonyl-[acyl-carrier protein] <=> 3-Ketopimeloyl-[acp] methyl ester + CO2 + Acyl-carrier protein (R10119, EC 2.3.1.179). Catalysed by 3-oxoacyl-[acyl-carrier-protein] synthase II: oxsm.
* Biotin => Biotinyl-5'-AMP. ATP + Biotin <=> Diphosphate + Biotinyl-5'-AMP (R01074, EC 6.3.4.10, 6.3.4.11, 6.3.4.15, 6.3.4.9). Catalysed by biotin---protein ligase: hlcs (109519595).
* Biotinyl-5'-AMP => Holo-[carboxylase]. Biotinyl-5'-AMP + Apo-[carboxylase] <=> AMP + Holo-[carboxylase] (R05145, EC 6.3.4.10, 6.3.4.11, 6.3.4.15, 6.3.4.9). Catalysed by biotin---protein ligase: hlcs.
* Biocytin => L-Lysine + Biotin. Biocytin + H2O <=> Biotin + L-Lysine (R01077, EC 3.5.1.12). Catalysed by biotinidase: btd (109527670).

The pathway described above: Biotin metabolism - Hippocampus comes (tiger tail seahorse)
KEGG pathway hcq00780
Class: Metabolism > Metabolism of cofactors and vitamins

Biotin (vitamin H or vitamin B7) is the essential cofactor of biotin-dependent carboxylases, such as pyruvate carboxylase and acetyl-CoA carboxylase. Mammals cannot synthesize biotin, while in bacteria, fungi, and plants it is synthesized from pimelate thioester through different pathways. In E. coli and many organisms, pimelate thioester is derived from malonyl-ACP. The pathway starts with the methylation to malonyl-ACP methyl ester, followed by the fatty acid chain elongation cycle to form pimeloyl-ACP methyl ester, which is then demethylated to form pimeloyl-ACP. Pimeloyl-ACP is converted to biotin through the final four steps in the biotin bicyclic ring assembly, which are conserved among biotin-producing organisms. In B. subtilis, biotin is derived from pimeloyl-ACP formed by oxidative cleavage of long-chain acyl-ACPs. Some bacteria synthesize biotin from pimeloyl-CoA derived from pimelate. Biotin is covalently attached to biotin-dependent carboxylase by biotin protein ligase, also known as holocarboxylase synthase in mammals, to form an active holocarboxylase. After degradation of the biotinylated carboxylase into biocytin, it is further degraded by biotinidase to release free biotin, which is recycled in holocarboxylase synthesis. Biotin is catabolized by beta-oxidation of the valeric acid side chain or oxidation of sulfur in the heterocyclic ring.
